One subsystem of 244447 (GEMsforTrophicLevels), a genome-scale metabolic model of Cynoglossus semilaevis: 69 reactions and 54 genes.

- H+ + linolenoyl-CoA + NADPH + O2 -> (6Z,9Z,12Z,15Z)-octadecatetraenoyl-CoA + 2 H2O + NADP+ in the cytosol. HMR 2472 (EC 1.14.19.-), encoded by fads2.
- (6Z,9Z,12Z,15Z)-octadecatetraenoyl-CoA + H+ + malonyl-CoA -> 3-keto-eicosa-8,11,14,17-all-cis-tetraenoyl-CoA + CO2 + CoA in the cytosol. HMR_2475 (EC 2.3.1.199), encoded by elovl6 or LOC103387155 or LOC103387156 or elovl4a or elovl5 or LOC103397061 or elovl1a or elovl7a or LOC103398846 or LOC103380776 or elovl1b. PMID 10970790.
- 3-keto-eicosa-8,11,14,17-all-cis-tetraenoyl-CoA + H+ + NADPH -> 3(S)-hydroxy-all-cis-8,11,14,17-eicosatetraenoyl-CoA + NADP+ in the cytosol. HMR_2478 (EC 1.1.1.330), encoded by hsd17b12a or hsd17b12b. PMID 10970790.
- 3(S)-hydroxy-all-cis-8,11,14,17-eicosatetraenoyl-CoA -> eicosa-(2E,8Z,11Z,14Z,17Z)-pentaenoyl-CoA + H2O in the cytosol. HMR_2480 (EC 4.2.1.134), encoded by hacd1 or hacd2 or higd2a or hacd4 or hacd3. PMID 10970790.
- eicosa-(2E,8Z,11Z,14Z,17Z)-pentaenoyl-CoA + H+ + NADPH -> (8Z,11Z,14Z,17Z)-eicosatetraenoyl-CoA + NADP+ in the cytosol. HMR_2482 (EC 1.3.1.93), encoded by LOC103392722 or tecrb. PMID 10970790.
- (8Z,11Z,14Z,17Z)-eicosatetraenoyl-CoA + H+ + NADPH + O2 -> (5Z,8Z,11Z,14Z,17Z)-eicosapentaenoyl-CoA + 2 H2O + NADP+ in the cytosol. HMR 2484 (EC 1.14.19.-), encoded by fads2.
- (5Z,8Z,11Z,14Z,17Z)-eicosapentaenoyl-CoA + H+ + malonyl-CoA -> 3-oxo-docosa-7,10,13,16,19-all-cis-pentaenoyl-CoA + CO2 + CoA in the cytosol. HMR_2486 (EC 2.3.1.199), encoded by elovl6 or LOC103387155 or LOC103387156 or elovl4a or elovl5 or LOC103397061 or elovl1a or elovl7a or LOC103398846 or LOC103380776 or elovl1b. PMID 10970790.
- 3-oxo-docosa-7,10,13,16,19-all-cis-pentaenoyl-CoA + H+ + NADPH -> 3(S)-hydroxy-docosa-7,10,13,16,19-all-cis-pentaenoyl-CoA + NADP+ in the cytosol. HMR_2489 (EC 1.1.1.330), encoded by hsd17b12a or hsd17b12b. PMID 10970790.
- 3(S)-hydroxy-docosa-7,10,13,16,19-all-cis-pentaenoyl-CoA -> 2-trans-7,10,13,16,19-all-cis-docosahexaenoyl-CoA + H2O in the cytosol. HMR_2491 (EC 4.2.1.134), encoded by hacd1 or hacd2 or higd2a or hacd4 or hacd3. PMID 10970790.
- 2-trans-7,10,13,16,19-all-cis-docosahexaenoyl-CoA + H+ + NADPH -> (7Z,10Z,13Z,16Z,19Z)-docosapentaenoyl-CoA + NADP+ in the cytosol. HMR_2493 (EC 1.3.1.93), encoded by LOC103392722 or tecrb. PMID 10970790.
- (7Z,10Z,13Z,16Z,19Z)-docosapentaenoyl-CoA + H+ + NADPH + O2 -> (4Z,7Z,10Z,13Z,16Z,19Z)-docosahexaenoyl-CoA + 2 H2O + NADP+ in the cytosol. HMR 2495, no gene assigned.
- (7Z,10Z,13Z,16Z,19Z)-docosapentaenoyl-CoA + H+ + malonyl-CoA -> 3-oxo-tetracosa-9,12,15,18,21-all-cis-pentaenoyl-CoA + CO2 + CoA in the cytosol. HMR_2497 (EC 2.3.1.199), encoded by elovl6 or LOC103387155 or LOC103387156 or elovl4a or elovl5 or LOC103397061 or elovl1a or elovl7a or LOC103398846 or LOC103380776 or elovl1b. PMID 10970790.
- 3-oxo-tetracosa-9,12,15,18,21-all-cis-pentaenoyl-CoA + H+ + NADPH -> 3(S)-hydroxy-tetracosa-9,12,15,18,21-all-cis-pentaenoyl-CoA + NADP+ in the cytosol. HMR_2499 (EC 1.1.1.330), encoded by hsd17b12a or hsd17b12b. PMID 10970790.
- 3(S)-hydroxy-tetracosa-9,12,15,18,21-all-cis-pentaenoyl-CoA -> 2-trans-9,12,15,18,21-all-cis-tetracosahexaenoyl-CoA + H2O in the cytosol. HMR_2501 (EC 4.2.1.134), encoded by hacd1 or hacd2 or higd2a or hacd4 or hacd3. PMID 10970790.
- 2-trans-9,12,15,18,21-all-cis-tetracosahexaenoyl-CoA + H+ + NADPH -> (9Z,12Z,15Z,18Z,21Z)-tetracosapentaenoyl-CoA + NADP+ in the cytosol. HMR_2503 (EC 1.3.1.93), encoded by LOC103392722 or tecrb. PMID 10970790.
- (9Z,12Z,15Z,18Z,21Z)-tetracosapentaenoyl-CoA + H+ + NADH + O2 -> (6Z,9Z,12Z,15Z,18Z,21Z)-tetracosahexaenoyl-CoA + 2 H2O + NAD+ in the cytosol. HMR_2505 (EC 1.14.19.3), encoded by fads2.
- (8Z,11Z,14Z,17Z)-eicosatetraenoyl-CoA + H+ + malonyl-CoA -> 3-oxo-docosa-10,13,16,19-all-cis-tetraenoyl-CoA + CO2 + CoA in the cytosol. HMR_2515 (EC 2.3.1.199), encoded by elovl6 or LOC103387155 or LOC103387156 or elovl4a or elovl5 or LOC103397061 or elovl1a or elovl7a or LOC103398846 or LOC103380776 or elovl1b. PMID 10970790.
- 3-oxo-docosa-10,13,16,19-all-cis-tetraenoyl-CoA + H+ + NADPH -> 3(S)-hydroxy-docosa-10,13,16,19-all-cis-tetraenoyl-CoA + NADP+ in the cytosol. HMR_2516 (EC 1.1.1.330), encoded by hsd17b12a or hsd17b12b. PMID 10970790.
- 3(S)-hydroxy-docosa-10,13,16,19-all-cis-tetraenoyl-CoA -> H2O + trans,cis,cis,cis,cis-2,10,13,16,19-docosapentaenoyl-CoA in the cytosol. HMR_2518 (EC 4.2.1.134), encoded by hacd1 or hacd2 or higd2a or hacd4 or hacd3. PMID 10970790.
- H+ + NADPH + trans,cis,cis,cis,cis-2,10,13,16,19-docosapentaenoyl-CoA -> 10,13,16,19-docosatetraenoyl-CoA + NADP+ in the cytosol. HMR_2520 (EC 1.3.1.93), encoded by LOC103392722 or tecrb. PMID 10970790.
- 10,13,16,19-docosatetraenoyl-CoA + H+ + malonyl-CoA -> 3-oxo-tetracosa-12,15,18,21-all-cis-tetraenoyl-CoA + CO2 + CoA in the cytosol. HMR_2522 (EC 2.3.1.199), encoded by elovl6 or LOC103387155 or LOC103387156 or elovl4a or elovl5 or LOC103397061 or elovl1a or elovl7a or LOC103398846 or LOC103380776 or elovl1b. PMID 10970790.
- 3-oxo-tetracosa-12,15,18,21-all-cis-tetraenoyl-CoA + H+ + NADPH -> 3(S)-hydroxy-tetracosa-12,15,18,21-all-cis-tetraenoyl-CoA + NADP+ in the cytosol. HMR_2524 (EC 1.1.1.330), encoded by hsd17b12a or hsd17b12b. PMID 10970790.
- 3(S)-hydroxy-tetracosa-12,15,18,21-all-cis-tetraenoyl-CoA -> H2O + trans,cis,cis,cis,cis-2,12,15,18,21-tetracosapentaenoyl-CoA in the cytosol. HMR_2526 (EC 4.2.1.134), encoded by hacd1 or hacd2 or higd2a or hacd4 or hacd3. PMID 10970790.
- H+ + NADPH + trans,cis,cis,cis,cis-2,12,15,18,21-tetracosapentaenoyl-CoA -> 12,15,18,21-tetracosatetraenoyl-CoA + NADP+ in the cytosol. HMR_2528 (EC 1.3.1.93), encoded by LOC103392722 or tecrb. PMID 10970790.
- (6Z,9Z,12Z,15Z,18Z,21Z)-tetracosahexaenoyl-CoA + O2 -> delta2-THA-CoA + H2O2 in the peroxisome. HMR_2510 (EC 1.3.3.6), encoded by acox1 or acox3. PMID 11734209.
- delta2-THA-CoA + H2O -> 3-hydroxy-THA-CoA in the peroxisome. HMR_2511 (EC 4.2.1.17), encoded by hadhab and ehhadh and eci1 and eci2. PMID 11734209.
- 3-hydroxy-THA-CoA + NAD+ -> 3-keto-THA-CoA + H+ + NADH in the peroxisome. HMR_2512 (EC 1.1.1.35, 1.1.1.211), encoded by acaa1 and ehhadh and hsd17b4. PMID 11734209.
- 3-keto-THA-CoA + CoA -> (4Z,7Z,10Z,13Z,16Z,19Z)-docosahexaenoyl-CoA + acetyl-CoA in the peroxisome. HMR_2513 (EC 2.3.1.16), encoded by acaa1 and myo5b. PMID 11734209.
- H+ + linolenoyl-CoA + malonyl-CoA -> 3-oxoeicosa-cis,cis,cis-11,14,17-trienoyl-CoA + CO2 + CoA in the cytosol. Very-Long-Chain 3-Oxoacyl Coenzyme A Synthase (EC 2.3.1.199), encoded by elovl6 or LOC103387155 or LOC103387156 or elovl4a or elovl5 or LOC103397061 or elovl1a or elovl7a or LOC103398846 or LOC103380776 or elovl1b. PMID 10970790.
- 3-oxoeicosa-cis,cis,cis-11,14,17-trienoyl-CoA + H+ + NADPH -> (3S)-hydroxy-eicosa-cis,cis,cis-11,14,17-trienoyl-CoA + NADP+ in the cytosol. Very-Long-Chain 3-Oxoacyl Coenzyme A Reductase (EC 1.1.1.330), encoded by hsd17b12a or hsd17b12b. PMID 10970790.
- (3S)-hydroxy-eicosa-cis,cis,cis-11,14,17-trienoyl-CoA -> H2O + trans,cis,cis,cis-2,11,14,17-eicosatetraenoyl-CoA in the cytosol. Very-Long-Chain (3R)-3-Hydroxyacyl Coenzyme A Dehydratase (EC 4.2.1.134), encoded by hacd1 or hacd2 or higd2a or hacd4 or hacd3. PMID 10970790.
- H+ + NADPH + trans,cis,cis,cis-2,11,14,17-eicosatetraenoyl-CoA -> (11Z,14Z,17Z)-eicosatrienoyl-CoA + NADP+ in the cytosol. Very-Long-Chain Enoyl Coenzyme A Reductase (EC 1.3.1.93), encoded by LOC103392722 or tecrb. PMID 10970790.
- (11Z,14Z,17Z)-eicosatrienoyl-CoA + H+ + malonyl-CoA -> 3-oxo-docosa-13,16,19-all-cis-trienoyl-CoA + CO2 + CoA in the cytosol. Very-Long-Chain 3-Oxoacyl Coenzyme A Synthase (EC 2.3.1.199), encoded by elovl6 or LOC103387155 or LOC103387156 or elovl4a or elovl5 or LOC103397061 or elovl1a or elovl7a or LOC103398846 or LOC103380776 or elovl1b. PMID 10970790.
- 3-oxo-docosa-13,16,19-all-cis-trienoyl-CoA + H+ + NADPH -> 3(S)-hydroxy-docosa-13,16,19-all-cis-trienoyl-CoA + NADP+ in the cytosol. Very-Long-Chain 3-Oxoacyl Coenzyme A Reductase (EC 1.1.1.330), encoded by hsd17b12a or hsd17b12b. PMID 10970790.
- 3(S)-hydroxy-docosa-13,16,19-all-cis-trienoyl-CoA -> H2O + trans,cis,cis,cis-2,13,16,19-docosatetraenoyl-CoA in the cytosol. Very-Long-Chain (3R)-3-Hydroxyacyl Coenzyme A Dehydratase (EC 4.2.1.134), encoded by hacd1 or hacd2 or higd2a or hacd4 or hacd3. PMID 10970790.
- H+ + NADPH + trans,cis,cis,cis-2,13,16,19-docosatetraenoyl-CoA -> 13,16,19-docosatrienoyl-CoA + NADP+ in the cytosol. Very-Long-Chain Enoyl Coenzyme A Reductase (EC 1.3.1.93), encoded by LOC103392722 or tecrb. PMID 10970790.
- EPA + O2 -> 5(S)-HpEPE in the cytosol. HMR_2544 (EC 1.13.11.34), encoded by alox5a. PMID 10617998.
- 5(S)-HEPE + H2O <-> 5(S)-HpEPE + 2 H+ in the cytosol. HMR_2545, no gene assigned. PMID 6330066.
- 5(S)-HpEPE <-> H2O + leukotriene A5 in the cytosol. HMR_2549, no gene assigned. PMID 8847485.
- H2O + leukotriene A5 -> 5,12-dihydroxy-(6E)-LTB5 in the cytosol. HMR_2550, no gene assigned. PMID 8847485.
- H2O + leukotriene A5 <-> leukotriene B5 in the cytosol. HMR_2551 (EC 3.3.2.6), encoded by lta4h. PMID 6330066, 6096400.
- H+ + leukotriene B5 + NADPH + O2 -> 20-hydroxy-LTB5 + H2O + NADP+ in the cytosol. HMR_2553 (EC 1.14.13.30), encoded by cyp4t8. PMID 8847485.
- GSH + leukotriene A5 <-> leukotriene C5 in the cytosol. HMR_2552 (EC 4.4.1.20), encoded by ltc4s. PMID 6096400, 6330066.
- H2O + leukotriene C5 <-> glutamate + leukotriene D5 in the cytosol. HMR_2556 (EC 2.3.2.2), encoded by LOC103390453 or LOC103390452 or ggt1a or ggt5a or ggt7. PMID 6096400, 6330066.
- 5(S)-HEPE + NADP+ <-> 5-oxo-EPE + H+ + NADPH in the cytosol. HMR_2546 (EC 1.1.1.184), encoded by LOC103386861 or LOC103379849 or dhrs4 or ENSCSEG00000006409 or ENSCSEG00000008589 or ENSCSEG00000008593 or cbr1. PMID 8847485.
- 5(S)-HEPE + NADP+ <-> 5-oxo-EPE + H+ + NADPH in the peroxisome. HMR_2548 (EC 1.1.1.184), encoded by LOC103386861 or LOC103379849 or dhrs4 or ENSCSEG00000006409 or ENSCSEG00000008589 or ENSCSEG00000008593 or cbr1. PMID 8847485.
- H+ + leukotriene B5 + NADPH + O2 -> 20-hydroxy-LTB5 + H2O + NADP+ in the endoplasmic reticulum. HMR_2555 (EC 1.14.13.30), encoded by cyp4t8. PMID 8847485.
- EPA + O2 -> 15(R)-HpEPE in the cytosol. HMR_2557 (EC 1.14.99.1), encoded by pdcl or ptgs2b or ptgs1. PMID 11034610.
- 15(R)-HpEPE -> 15(S)-HpEPE in the cytosol. HMR 2558, no gene assigned.
- 15(S)-HEPE + H2O <-> 15(S)-HpEPE + 2 H+ in the cytosol. HMR_2559, no gene assigned. PMID 11034610.
- 15(R)-HEPE + H2O <-> 15(R)-HpEPE + 2 H+ in the cytosol. HMR 2560, no gene assigned.
- 15(R)-HEPE + O2 -> 5(S),6(S)-epoxy-15(R)-HEPE + H2O in the cytosol. HMR_2561 (EC 1.13.11.34), encoded by alox5a.
- EPA + O2 -> 5(S)-HpEPE in the nucleus. HMR_2565 (EC 1.13.11.34), encoded by alox5a. PMID 10617998.
- EPA + O2 -> 15(R)-HpEPE in the nucleus. HMR_2566 (EC 1.14.99.1), encoded by pdcl or ptgs2b or ptgs1. PMID 11034610.
- 15(R)-HEPE + H2O <-> 15(R)-HpEPE + 2 H+ in the nucleus. HMR_2567, no gene assigned.
- 15(R)-HEPE + O2 -> 5(S),6(S)-epoxy-15(R)-HEPE + H2O in the nucleus. HMR_2568 (EC 1.13.11.34), encoded by alox5a. PMID 11034610.
- EPA + O2 -> 15(R)-HpEPE in the endoplasmic reticulum. HMR_2570 (EC 1.14.99.1), encoded by pdcl or ptgs2b or ptgs1. PMID 11034610.
- 15(R)-HEPE + H2O <-> 15(R)-HpEPE + 2 H+ in the endoplasmic reticulum. HMR 2571, no gene assigned.
- 15(R)-HEPE + O2 -> 5(S),6(S)-epoxy-15(R)-HEPE + H2O in the endoplasmic reticulum. HMR_2572 (EC 1.13.11.34), encoded by alox5a. PMID 11034610.
- EPA + O2 -> 15(R)-HpEPE in the peroxisome. HMR_2576 (EC 1.14.99.1), encoded by pdcl or ptgs2b or ptgs1. PMID 11034610.
- 15(R)-HEPE + H2O <-> 15(R)-HpEPE + 2 H+ in the peroxisome. HMR_2577, no gene assigned.
- 15(R)-HEPE + O2 -> 5(S),6(S)-epoxy-15(R)-HEPE + H2O in the peroxisome. HMR_2578 (EC 1.13.11.34), encoded by alox5a.
- EPA + H+ + NADPH + 2 O2 -> H2O + NADP+ + PGH3 in the cytosol. Prostaglandin-Endoperoxide Synthase (EC 1.14.99.1), encoded by pdcl or tbcb or ptgs2b or ptgs1.
- PGH3 <-> prostaglandin E3 in the cytosol. HMR_2583 (EC 5.3.99.3), encoded by LOC103384593 or ptgesl or ptges or ptges3b. PMID 12234478.
- EPA + H+ + NADPH + 2 O2 -> H2O + NADP+ + PGH3 in the nucleus. HMR_2582 (EC 1.14.99.1), encoded by pdcl or tbcb or ptgs2b or ptgs1.
- PGH3 <-> prostaglandin E3 in the nucleus. HMR_2584 (EC 5.3.99.3), encoded by LOC103384593 or ptgesl or ptges or ptges3b. PMID 12234478.
- (18R)-HEPE + O2 -> 5,6-epoxy,(18R)-HEPE + H2O in the cytosol. HMR_2586 (EC 1.13.11.34), encoded by alox5a.
- 5,12,18R-TriHEPE <-> 5,6-epoxy,(18R)-HEPE + H2O in the cytosol. HMR_2587, no gene assigned. PMID 11034610.
- (18R)-hydroxy-(5Z,8Z,11Z,14Z,16E)-eicosapentaenoic acid + O2 <-> 5,6-epoxy,(18R)-HEPE + H2O in the cytosol. HMR_2588 (EC 1.13.11.34), encoded by alox5a. PMID 11034610.

Subsystem: Omega-3 fatty acid metabolism